Tricarboxylic acid cycle in Leptotrichia hofstadii

Class: Carbohydrate metabolism. Proteins placed by automatic annotation (unreviewed entries).

Sub-pathway: isocitrate from oxaloacetate
Step 1 of 2: citrate synthase (unknown stereospecificity) (EC 2.3.3.16); citrate (Si)-synthase (EC 2.3.3.1). Genes: JCM16775_1142 (A0A510JKT5)
  oxaloacetate + acetyl-CoA + H2O = citrate + CoA + H(+) [RHEA:16845]

Not placed at a step:
Other members. Genes: JCM16775_1140 (A0A510JJ92)
